Glycosaminoglycan biosynthesis - heparan sulfate / heparin - Tetraodon nigroviridis (spotted green pufferfish)
KEGG pathway tng00534
Organism: Tetraodon nigroviridis (spotted green pufferfish) (Eukaryotes > Animals > Fishes > other Teleostei)
The steps and any description are KEGG's general ones. This genome's genes are matched to them by orthology.
Only part of this genome's gene assignments is listed here.
Class: Metabolism > Glycan biosynthesis and metabolism

[Glycosaminoglycan biosynthesis, heparan sulfate backbone (module M00059, complete in this genome)]
Step 1: (Gal)2 (GlcA)1 (Xyl)1 (Ser)1 => (Gal)2 (GlcA)1 (GlcNAc)1 (Xyl)1 (Ser)1. UDP-N-acetyl-D-glucosamine + G00157 <=> UDP + G00162 (R05930, EC 2.4.1.223). Catalysed by alpha-1,4-N-acetylglucosaminyltransferase EXTL2: GSTEN00028414G001; alpha-1,4-N-acetylglucosaminyltransferase EXTL3: GSTEN00023018G001.
Step 2: (Gal)2 (GlcA)1 (GlcNAc)1 (Xyl)1 (Ser)1 => (Gal)2 (GlcA)2 (GlcNAc)1 (Xyl)1 (Ser)1. UDP-D-glucuronate + G00162 <=> UDP + G00163 (R05935, EC 2.4.1.225). Catalysed by glucuronyl/N-acetylglucosaminyl transferase EXT1: GSTEN00032917G001, GSTEN00032935G001, GSTEN00035381G001, GSTEN00038113G001; glucuronyl/N-acetylglucosaminyl transferase EXT2: GSTEN00017827G001.
Step 3: (Gal)2 (GlcA)2 (GlcNAc)1 (Xyl)1 (Ser)1 => (Gal)2 (GlcA)2 (GlcNAc)2 (Xyl)1 (Ser)1. UDP-N-acetyl-D-glucosamine + G00163 <=> UDP + G00164 (R05936, EC 2.4.1.224). Catalysed by alpha-1,4-N-acetylglucosaminyltransferase EXTL3: GSTEN00023018G001.

[Glycosaminoglycan biosynthesis, linkage tetrasaccharide (module M00057, partly present)]
Step 1: [Protein]-L-serine => (Xyl)1 (Ser)1. UDP-D-xylose + [Protein]-L-serine <=> UDP + G00154 (R05925, EC 2.4.2.26). Catalysed by protein xylosyltransferase: GSTEN00012377G001, GSTEN00021289G001, GSTEN00021820G001, GSTEN00022671G001.
Step 2: (Xyl)1 (Ser)1 => (Gal)1 (Xyl)1 (Ser)1. UDP-D-galactose + G00154 <=> UDP + G00155 (R05926, EC 2.4.1.133). Catalysed by xylosylprotein 4-beta-galactosyltransferase: GSTEN00024284G001.
Step 3: (Gal)1 (Xyl)1 (Ser)1 => (Gal)2 (Xyl)1 (Ser)1. Reaction R05927.
Step 4: (Gal)2 (Xyl)1 (Ser)1 => (Gal)2 (GlcA)1 (Xyl)1 (Ser)1. UDP-D-glucuronate + G00156 <=> UDP + G00157 (R05928, EC 2.4.1.135). Catalysed by galactosylgalactosylxylosylprotein 3-beta-glucuronosyltransferase 3: GSTEN00025864G001.

[Further reactions]
  G00164 + UDP-D-glucuronate <=> G00165 + UDP (R10138, EC 2.4.1.225). Catalysed by glucuronyl/N-acetylglucosaminyl transferase EXT1: GSTEN00032917G001, GSTEN00032935G001, GSTEN00035381G001, GSTEN00038113G001; glucuronyl/N-acetylglucosaminyl transferase EXT2: GSTEN00017827G001.
  G00165 + UDP-N-acetyl-D-glucosamine <=> G13062 + UDP (R10139, EC 2.4.1.224). Catalysed by glucuronyl/N-acetylglucosaminyl transferase EXT1: GSTEN00032917G001, GSTEN00032935G001, GSTEN00035381G001, GSTEN00038113G001; glucuronyl/N-acetylglucosaminyl transferase EXT2: GSTEN00017827G001.

[Other genes on the map]
  GSTEN00029083G001: unnamed protein product [K01024; EC 2.8.2.23]
  GSTEN00031689G001: unnamed protein product [K01024; EC 2.8.2.23]
  GSTEN00018120G001: unnamed protein product [K01793; EC 5.1.3.17]
  GSTEN00026587G001: unnamed protein product [K02576; EC 3.5.1.-, 2.8.2.8]
  GSTEN00008654G001: unnamed protein product [K02577; EC 3.5.1.-, 2.8.2.8]
  GSTEN00008656G001: unnamed protein product [K02577; EC 3.5.1.-, 2.8.2.8]
  GSTEN00010669G001: unnamed protein product [K02577; EC 3.5.1.-, 2.8.2.8]
  GSTEN00005756G001: unnamed protein product [K02579; EC 3.5.1.-, 2.8.2.8]
  GSTEN00013185G001: unnamed protein product [K07808; EC 2.8.2.29]
  GSTEN00024006G001: unnamed protein product [K07808; EC 2.8.2.29]
  GSTEN00034422G001: unnamed protein product [K07808; EC 2.8.2.29]
  GSTEN00013186G001: unnamed protein product [K07809; EC 2.8.2.30]
  GSTEN00019729G001: unnamed protein product [K07809; EC 2.8.2.30]
  GSTEN00026993G001: unnamed protein product [K07809; EC 2.8.2.30]
  GSTEN00026997G001: unnamed protein product [K07809; EC 2.8.2.30]
  GSTEN00009145G001: unnamed protein product [K08104; EC 2.8.2.23]

[Modules complete in this genome]
  Glycosaminoglycan biosynthesis, heparan sulfate backbone (M00059)
